Fatty acid beta-oxidation in Aspergillus hiratsukae

Class: Lipid metabolism. Proteins placed by automatic annotation (unreviewed entries).

Member: enoyl-CoA hydratase 2 (EC 4.2.1.119); (3R)-hydroxyacyl-CoA dehydrogenase (EC 1.1.1.n12). Genes: CNMCM5793_004927 (A0A8H6QAW0)
  a (3R)-3-hydroxyacyl-CoA = a (2E)-enoyl-CoA + H2O [RHEA:26526]
  a (3R)-3-hydroxyacyl-CoA + NAD(+) = a 3-oxoacyl-CoA + NADH + H(+) [RHEA:32711]
Other members. Genes: CNMCM5793_006084 (A0A8H6PQZ1)
